Galactose metabolism in Trametes pubescens

Class: Carbohydrate metabolism. Proteins placed by automatic annotation (unreviewed entries).

Member: galactokinase (EC 2.7.1.6). Genes: TRAPUB_8434 (A0A1M2W558)
  alpha-D-galactose + ATP = alpha-D-galactose 1-phosphate + ADP + H(+) [RHEA:13553]
Member: UDP-glucose--hexose-1-phosphate uridylyltransferase (EC 2.7.7.12). Genes: TRAPUB_9322 (A0A1M2W2Y2)
  alpha-D-galactose 1-phosphate + UDP-alpha-D-glucose = alpha-D-glucose 1-phosphate + UDP-alpha-D-galactose [RHEA:13989]
Member: UDP-glucose 4-epimerase (EC 5.1.3.2). Genes: TRAPUB_9501 (A0A1M2W2H2)
  UDP-alpha-D-glucose = UDP-alpha-D-galactose [RHEA:22168]
